Organism: Ruegeria profundi. Proteins placed by automatic annotation (unreviewed entries).

Sub-pathway: (S)-tetrahydrodipicolinate from L-aspartate
Step 1 of 4: aspartate kinase (EC 2.7.2.4). Genes: AVO44_12735 (A0A0X3TU68)
  L-aspartate + ATP = 4-phospho-L-aspartate + ADP [RHEA:23776]
Step 2 of 4: aspartate-semialdehyde dehydrogenase (EC 1.2.1.11). Genes: asd (AVO44_17255, A0A0X3TNI7)
  L-aspartate 4-semialdehyde + phosphate + NADP(+) = 4-phospho-L-aspartate + NADPH + H(+) [RHEA:24284]
Step 3 of 4: 4-hydroxy-tetrahydrodipicolinate synthase (EC 4.3.3.7). Genes: dapA (AVO44_11820, A0A0X3TTL4)
  L-aspartate 4-semialdehyde + pyruvate = (2S,4S)-4-hydroxy-2,3,4,5-tetrahydrodipicolinate + H2O + H(+) [RHEA:34171]
Step 4 of 4: 4-hydroxy-tetrahydrodipicolinate reductase (EC 1.17.1.8). Genes: dapB (AVO44_10590, A0A0X3TSW1)
  (S)-2,3,4,5-tetrahydrodipicolinate + NAD(+) + H2O = (2S,4S)-4-hydroxy-2,3,4,5-tetrahydrodipicolinate + NADH + H(+) [RHEA:35323]
  (S)-2,3,4,5-tetrahydrodipicolinate + NADP(+) + H2O = (2S,4S)-4-hydroxy-2,3,4,5-tetrahydrodipicolinate + NADPH + H(+) [RHEA:35331]

Sub-pathway: LL-2,6-diaminopimelate from (S)-tetrahydrodipicolinate (succinylase route)
Step 1 of 3: 2,3,4,5-tetrahydropyridine-2,6-dicarboxylate N-succinyltransferase (EC 2.3.1.117). Genes: dapD (AVO44_11345, A0A0X3TTD3)
  (S)-2,3,4,5-tetrahydrodipicolinate + succinyl-CoA + H2O = (S)-2-succinylamino-6-oxoheptanedioate + CoA [RHEA:17325]
Step 3 of 3: succinyl-diaminopimelate desuccinylase (EC 3.5.1.18). Genes: dapE (AVO44_11365, A0A0X3TWR2)
  N-succinyl-(2S,6S)-2,6-diaminopimelate + H2O = (2S,6S)-2,6-diaminopimelate + succinate [RHEA:22608]

Sub-pathway: DL-2,6-diaminopimelate from LL-2,6-diaminopimelate
Step 1 of 1: diaminopimelate epimerase (EC 5.1.1.7). Genes: dapF (AVO44_17060, A0A0X3TSI3)
  (2S,6S)-2,6-diaminopimelate = meso-2,6-diaminopimelate [RHEA:15393]

Sub-pathway: L-lysine from DL-2,6-diaminopimelate
Step 1 of 1: diaminopimelate decarboxylase (EC 4.1.1.20). Genes: lysA (AVO44_14170, A0A0X3TUW5)
  meso-2,6-diaminopimelate + H(+) = L-lysine + CO2 [RHEA:15101]

Pathway: L-lysine biosynthesis via DAP pathway (amino-acid biosynthesis) in Ruegeria profundi.
